Clusters of the STRING functional association network
Organism: Juglans regia

Mostly uncharacterized, incl. Multicellular organismal movement, and SBP domain: LOC108980323, LOC108983538, LOC108983832, LOC108985463, LOC108987503, LOC108992109, LOC108993575, LOC108995960, LOC109001159, LOC109006462, LOC109007844, LOC109013043, LOC109015532, LOC109015671, LOC109015690, LOC109020510, LOC109021711
Mixed, incl. SBP domain, and NPH3 domain: LOC109001159, LOC109006462, LOC109007844, LOC109013043, LOC109015532, LOC109015690
Plant invertase/pectin methylesterase inhibitor, and Aspartyl esterase activity: LOC108987206, LOC108999042, LOC108999116, LOC109007488, LOC109020998
Mixed, incl. Preprophase band, and Small auxin-up RNA: LOC108983832, LOC108985463, LOC108995960, LOC109020510, LOC109021711
Mostly uncharacterized, incl. DNA-binding domain, and Domain associated with HOX domains: LOC108980069, LOC108981349, LOC108981512, LOC108982706, LOC108983988, LOC108983984, LOC108985092, LOC108986617, LOC108987921, LOC108988611, LOC108989157, LOC108989954, LOC108990436, LOC108991159, LOC108991912, LOC108994736, LOC108995031, LOC108995222, LOC108995622, LOC108996905, LOC109000572, LOC109001120, LOC109003009, LOC109003023, LOC109003823, LOC109004155, LOC109007797, LOC109007880, LOC109008268, LOC109008665, LOC109010029, LOC109010652, LOC109012204, LOC109013235, LOC109013363, LOC109018045, LOC109021303, LOC109022047
Mixed, incl. DNA-binding domain, and QLQ is named after the conserved Gln, Leu, Gln motif. QLQ is found at the N-terminus of SWI2/SNF2 protein, which has been shown to be involved in protein-protein interactions. QLQ has been postulated to be involved in mediating protein interactions ...: LOC108981349, LOC108981512, LOC108989954, LOC108990436, LOC108991159, LOC108991912, LOC108994736, LOC108995222, LOC108996905, LOC109001120, LOC109003009, LOC109003023, LOC109003823, LOC109004155, LOC109007880, LOC109008268, LOC109012204, LOC109018045, LOC109021303
Mixed, incl. DNA-binding domain, and QLQ is named after the conserved Gln, Leu, Gln motif. QLQ is found at the N-terminus of SWI2/SNF2 protein, which has been shown to be involved in protein-protein interactions. QLQ has been postulated to be involved in mediating protein interactions ...: LOC108981349, LOC108989954, LOC108990436, LOC108991912, LOC108996905, LOC109001120, LOC109003009, LOC109003023, LOC109004155, LOC109007880, LOC109008268, LOC109018045, LOC109021303
Mixed, incl. Carpel morphogenesis, and DNA-binding domain: LOC108981349, LOC108996905, LOC109001120, LOC109003009, LOC109007880, LOC109008268, LOC109018045
Mixed, incl. DNA-binding domain, and Regulation of exocyst localization: LOC108989954, LOC108990436, LOC108991912, LOC109003023, LOC109004155, LOC109021303
Mixed, incl. DNA-binding domain, and VQ motif-containing protein 15/22: LOC108981512, LOC108991159, LOC108994736, LOC108995222, LOC109003823, LOC109012204
Mixed, incl. Floral whorl morphogenesis, and Transcription repressor KANADI: LOC108980069, LOC108982706, LOC108983988, LOC108983984, LOC108985092, LOC108986617, LOC108987921, LOC108988611, LOC108995031, LOC108995622, LOC109008665, LOC109010029, LOC109010652, LOC109013235, LOC109013363, LOC109022047
Mixed, incl. Floral whorl morphogenesis, and Zinc finger protein GIS/GIS2/ZFP8: LOC108980069, LOC108982706, LOC108985092, LOC108988611, LOC108995622, LOC109008665, LOC109010029, LOC109013235, LOC109013363, LOC109022047
Mixed, incl. Floral whorl morphogenesis, and Protein BREAKING OF ASYMMETRY IN THE STOMATAL LINEAGE: LOC108985092, LOC108995622, LOC109013235, LOC109013363, LOC109022047
Mostly uncharacterized, incl. Ceramidase activity, and DNA-binding domain: LOC108979291, LOC108980050, LOC108983348, LOC108983464, LOC108984087, LOC108984355, LOC108984931, LOC108986462, LOC108987051, LOC108988210, LOC108989550, LOC108990953, LOC108994595, LOC108994656, LOC108996444, LOC109002399, LOC109003266, LOC109005242, LOC109010381, LOC109010626, LOC109019501, LOC109021874
Mostly uncharacterized, incl. DNA-binding domain, and Protein BREAKING OF ASYMMETRY IN THE STOMATAL LINEAGE: LOC108980050, LOC108983348, LOC108984087, LOC108984355, LOC108984931, LOC108988210, LOC108989550, LOC108990953, LOC108994595, LOC108996444, LOC109002399, LOC109003266, LOC109010381, LOC109010626, LOC109019501, LOC109021874
Mostly uncharacterized, incl. DNA-binding domain, and Protein BREAKING OF ASYMMETRY IN THE STOMATAL LINEAGE: LOC108980050, LOC108983348, LOC108984355, LOC108988210, LOC108989550, LOC108994595, LOC108996444, LOC109002399, LOC109003266, LOC109010626, LOC109021874
Mixed, incl. DNA-binding domain, and Myosin-binding protein: LOC108983348, LOC108988210, LOC108996444, LOC109002399, LOC109010626
Mixed, incl. Ceramidase activity, and TCP family transcription factor: LOC108979291, LOC108983464, LOC108986462, LOC108987051, LOC108994656, LOC109005242
Mixed, incl. C2 domain, and Protein of unknown function DUF1685: LOC108993815, LOC109000644, LOC109001148, LOC109001844, LOC109013194, LOC109017169
Mostly uncharacterized, incl. Transcription factor LHW-like, and Probable zinc-ribbon domain: LOC108981367, LOC108981852, LOC108984441, LOC108984836, LOC108985532, LOC108985717, LOC108986444, LOC108987149, LOC108987307, LOC108988139, LOC108989347, LOC108991347, LOC108991958, LOC108992993, LOC108993715, LOC108993727, LOC108994686, LOC108995050, LOC108995897, LOC108996358, LOC108996540, LOC108996679, LOC108999633, LOC108999852, LOC108999888, LOC109003448, LOC109003545, LOC109008935, LOC109010022, LOC109013978, LOC109019604, LOC109019813, LOC109020141, LOC109022181
Mixed, incl. Transcription factor LHW-like, and Amino acid transport across the plasma membrane: LOC108981852, LOC108984836, LOC108985532, LOC108985717, LOC108986444, LOC108987307, LOC108988139, LOC108989347, LOC108991958, LOC108993727, LOC108994686, LOC108995050, LOC108996679, LOC108999633, LOC108999852, LOC108999888, LOC109003448, LOC109003545, LOC109008935, LOC109010022, LOC109013978, LOC109019604, LOC109019813, LOC109020141, LOC109022181
Mostly uncharacterized, incl. Transcription factor LHW-like, and Syntaxin 6, N-terminal: LOC108985532, LOC108985717, LOC108989347, LOC108991958, LOC108994686, LOC108996679, LOC108999852, LOC108999888, LOC109003448, LOC109003545, LOC109010022, LOC109013978, LOC109019604, LOC109019813, LOC109020141, LOC109022181
Mixed, incl. Probable zinc-ribbon domain, and QWRF family: LOC108985532, LOC108996679, LOC109003448, LOC109003545, LOC109013978, LOC109022181
Mixed, incl. Transcription factor LHW-like, and Syntaxin 6, N-terminal: LOC108985717, LOC108989347, LOC108991958, LOC108999852, LOC108999888, LOC109010022, LOC109020141
Mixed, incl. Transcription factor LHW-like, and UDP-N-acetylglucosamine diphosphorylase activity: LOC108981852, LOC108987307, LOC108988139, LOC108993727, LOC109008935
Mixed, incl. Protein JASON, and Protein POLAR-like: LOC108981367, LOC108991347, LOC108993715, LOC108995897, LOC108996540
Mixed, incl. ELM2 domain, and Lupus La protein: LOC108980760, LOC108982763, LOC108997116, LOC109013328, LOC109014047, LOC109018989
Mostly uncharacterized, incl. BKI1/Probable membrane-associated kinase regulator 1/3/4, and Putative nuclear localisation signal: LOC108979874, LOC108979897, LOC108983224, LOC108984463, LOC108984946, LOC108986042, LOC108986456, LOC108988039, LOC108988041, LOC108988435, LOC108988436, LOC108990167, LOC108990253, LOC108990585, LOC108991019, LOC108991342, LOC108991468, LOC108991532, LOC108991772, LOC108992085, LOC108992087, LOC108994757, LOC108996836, LOC108997537, LOC108998286, LOC108998480, LOC108999193, LOC109001491, LOC109001499, LOC109001809, LOC109002323, LOC109002328, LOC109002664, LOC109003015, LOC109003090, LOC109003770, LOC109006948, LOC109010928, LOC109011816, LOC109012474, LOC109014108, LOC109015811, LOC109015930, LOC109015942, LOC109016772, LOC109016802, LOC109017945, LOC109018819, LOC109019661, LOC109020678, LOC109021759
Mostly uncharacterized, incl. Putative nuclear localisation signal, and ENT domain: LOC108983224, LOC108984463, LOC108986456, LOC108988039, LOC108988041, LOC108990167, LOC108990253, LOC108990585, LOC108991019, LOC108991342, LOC108991532, LOC108991772, LOC108992085, LOC108992087, LOC108996836, LOC108998480, LOC109001491, LOC109001499, LOC109001809, LOC109002664, LOC109003015, LOC109003090, LOC109006948, LOC109011816, LOC109014108, LOC109015930, LOC109015942, LOC109018819, LOC109019661
Mixed, incl. Putative nuclear localisation signal, and Transcription factor SAC51-like: LOC108983224, LOC108986456, LOC108988041, LOC108990253, LOC108990585, LOC108991342, LOC108992085, LOC108992087, LOC109001491, LOC109001499, LOC109002664, LOC109003015, LOC109006948, LOC109011816, LOC109014108, LOC109015930, LOC109015942, LOC109019661
Mostly uncharacterized, incl. Putative nuclear localisation signal, and At3g27210-like: LOC108983224, LOC108988041, LOC108990585, LOC108991342, LOC108992085, LOC108992087, LOC109001491, LOC109003015, LOC109006948, LOC109011816, LOC109015930, LOC109015942, LOC109019661
Mixed, incl. Putative nuclear localisation signal, and At3g27210-like: LOC108988041, LOC108992085, LOC109001491, LOC109003015, LOC109015942
Pectinesterase: LOC108987850, LOC108994119, LOC108999045, LOC108999064, LOC109017067, LOC109017079, LOC109017092, LOC109017750, LOC109017828, LOC109017831, LOC109018492, LOC109019830
Mixed, incl. Putative nuclear localisation signal, and ENT domain: LOC108986456, LOC108990253, LOC109001499, LOC109002664, LOC109014108
Mixed, incl. Protein LONGIFOLIA 1/2, and U1-like zinc finger: LOC108990167, LOC108991019, LOC108991772, LOC108996836, LOC108998480, LOC109003090, LOC109018819
Pectinesterase: LOC108987850, LOC108999045, LOC108999064, LOC109017750, LOC109017831, LOC109019830
Mixed, incl. BKI1/Probable membrane-associated kinase regulator 1/3/4, and Regulation of nucleus size: LOC108979897, LOC108984946, LOC108986042, LOC108988435, LOC108988436, LOC108991468, LOC108994757, LOC108998286, LOC108999193, LOC109002323, LOC109002328, LOC109003770, LOC109012474, LOC109015811, LOC109016772, LOC109016802, LOC109017945, LOC109020678, LOC109021759
Mixed, incl. BKI1/Probable membrane-associated kinase regulator 1/3/4, and WPP domain-interacting protein 1/2/3: LOC108979897, LOC108986042, LOC108988435, LOC108988436, LOC108994757, LOC108998286, LOC108999193, LOC109002328, LOC109003770, LOC109016772, LOC109016802, LOC109017945, LOC109020678, LOC109021759
Mixed, incl. BKI1/Probable membrane-associated kinase regulator 1/3/4, and WPP domain-interacting protein 1/2/3: LOC108979897, LOC108986042, LOC108988435, LOC108994757, LOC108998286, LOC109002328, LOC109016772, LOC109020678
Mixed, incl. Rescue of stalled ribosome, and Protein OCTOPUS-like: LOC108988436, LOC108999193, LOC109003770, LOC109016802, LOC109017945, LOC109021759
